Pathway: Neuroactive ligand-receptor interaction - Aythya fuligula (tufted duck)
KEGG pathway aful04080
Organism: Aythya fuligula (tufted duck) (Eukaryotes > Animals > Birds > Anseriformes)
The steps and any description are KEGG's general ones. This genome's genes are matched to them by orthology.
Class: Environmental Information Processing > Signaling molecules and interaction

Interactions and regulation (reference wiring, genes placed by orthology):
Key: -> activation, -| inhibition, => induced expression, =| repressed expression, --- binding, -+- dissociation, ..> indirect effect, -/- lost interaction, ... state change.
Acetylcholine -> CHRM2 group (CHRM2, CHRM3, CHRM4, CHRM5)
L-Adrenaline/L-Noradrenaline -> ADRA1A group (ADRA1A, ADRA1B, ADRA1D, ADRA2A, ADRA2B, ADRA2C, ADRB1, ADRB2, ADRB3, 116494779 [ADRA2C])
Dopamine -> DRD1 group (DRD1, DRD2, DRD3, DRD4, DRD5, 116499452 [DRD5], 116491320 [DRD5])
GHRL -> GHSR
POMC -> MC2R group (MC2R, MC3R, MC4R, MC5R)
F2 group (F2, 116498167 [PRSS1_2_3], 116498177 [PRSS1_2_3], 116498187 [PRSS1_2_3], 116498197 [PRSS1_2_3], 116498208 [PRSS1_2_3], 116487806 [PLG], 116487871 [PLG], 116499218 [CTSG], 116501179 [GZMA], 116501210 [GZMA]) -> F2R group (F2R, F2RL1, F2RL2, F2RL3)
UTS2/UTS2B -> 116502113 [UTS2R]/116496542 [UTS2R]/116496623 [UTS2R]
116489198 [AVP] -> AVPR1A/AVPR1B/116500603 [AVPR2]
Anandamide/2-Arachidonoylglycerol -> CNR1/CNR2
2-Acetyl-1-alkyl-sn-glycero-3-phosphocholine -> PTAFR
CALCB group (CALCB, ADM, ADM2, IAPP) -> CALCR/CALCRL
CRH/UCN3/116493112 [UCN2_3] -> CRHR1/CRHR2
Calcitonin -> CALCR/CALCRL
LYPD6/LYPD6B -> CHRNA1 group (CHRNA1, CHRNA2, CHRNA3, CHRNA4, CHRNA5, CHRNA6, CHRNA7, CHRNA9, CHRNA10, CHRNB2, CHRNB3, CHRNB4, CHRND, CHRNG, 116500796 [CHRNA7])
N-Acetylaspartylglutamate -> GRIN1 group (GRIN1, GRIN2A, GRIN2B, GRIN2C, GRIN3A, GRIN3B)
4-Aminobutanoate -> GABRA5 group (GABRA5, GABRA4, GABRA2, GABRA3, GABRA6, GABRA1, GABRB3, GABRB1, GABRB2, GABRD, GABRG3, GABRG1, GABRG2, GABRP, GABRR3, GABRR2, 116494580 [GABRE], 116491416 [GABRP], 116487726 [GABRR], 116494383 [GABRQ])
Acetylcholine -> CHRNA1 group
Serotonin -> HTR1E group (HTR1E, HTR1B, HTR1D, HTR1F, HTR1A, HTR2B, HTR2C, HTR2A, HTR4, HTR5A, HTR6, HTR7, 116490801 [HTR5], 116489288 [HTR7])
Histamine -> HRH1 group (HRH1, HRH2, HRH3, 116488935 [HRH2], 116494205 [HRH3], 116485644 [HRH3], 116486267 [HRH3])
Tyramine/Tryptamine/Octopamine -> TAAR5/TAAR2/TAAR1
MLN -> MLNR
NMU/NMS -> NMUR1/NMUR2
NPVF -> NPFFR1/NPFFR2
PRLH/116486340 [PRH] -> PRLHR/116489492 [PRLHR]/116499291 [PRLHR]
PMCH -> MCHR2/116495085 [MCHR1]/116496709 [MCHR1]
GNRH1 -> 116493544 [GNRHR]/116493733 [GNRHR]/116499802 [GNRHR]
TRH -> TRHR/116495787 [TRHR]
GIP -> GIPR
GCG -> GCGR/116495354 [GCGR]
GCG -> GLP1R/GLP2R
ATP/UTP/ADP -> P2RX1 group (P2RX1, P2RX2, P2RX3, P2RX4, P2RX5, P2RX7, P2RX6)
L-Glutamate -> GRIA1 group (GRIA1, GRIA2, GRIA3, GRIA4, GRIK1, GRIK2, GRIK3, GRIK4, GRID1, GRID2, GRIN1, GRIN2A, GRIN2B, GRIN2C, GRIN3A, GRIN3B)
L-Aspartate -> GRIA1 group
L-Cysteate -> GRIA1 group
L-Homocysteic acid -> GRIA1 group
APELA -> APLNR/116496287 [APLNR]
AGT -> AGTR1/AGTR2
APLN -> APLNR/116496287 [APLNR]
NPY -> NPY1R group (NPY1R, NPY2R, NPY4R2, NPY5R, GPR83, 116494672 [NPY2R], 116495006 [NPY6R], 116494400 [GPR83], 116494551 [GPR83])
NPW/NPB -> NPBWR1/NPBWR2
NPS -> NPSR1
FSHB/CGA -> 116488050 [FSHR]
CGA -> 116488011 [LHCGR]
TSHB/CGA -> TSHR
GPHB5 -> TSHR
Melatonin -> MTNR1A/GPR50/MTNR1B
1-Acyl-sn-glycerol 3-phosphate -> LPAR4 group (LPAR4, LPAR1, LPAR2, LPAR3, 116497433 [LPAR1])
PTH -> PTH1R/116498287 [PTH1R]
ADCYAP1 -> ADCYAP1R1
Glycine -> GLRA1 group (GLRA1, GLRA2, GLRA3, GLRB)
beta-Alanine -> GLRA1 group
Taurine -> GLRA1 group
N-Arachidonyldopamine -> 116497173 [TRPV1]
NMB/GRP -> NMBR/GRPR/BRS3
KNG1 -> BDKRB1/BDKRB2
C3 -> C3AR1
Bombesin -> NMBR/GRPR/BRS3
NTS -> NTSR1
POMC group (POMC, PENK, PDYN, PNOC) -> OPRD1 group (OPRD1, OPRK1, OPRM1, OPRL1)
Morphine -> OPRD1 group
Endomorphin-1/Endomorphin-2 -> OPRD1 group
Prostaglandin D2 -> PTGDR
Prostaglandin E2 -> PTGER2/PTGER3/PTGER4
Sphingosine 1-phosphate/Sphinganine 1-phosphate -> S1PR1 group (S1PR1, S1PR3, S1PR2, S1PR4)
Leukotriene B4 -> 116494053 [LTB4R1]/116500281 [LTB4R1]
VIP -> VIPR1 group (VIPR1, VIPR2, 116498555 [VIPR1], 116486307 [VIPR1])
N-Oleoyldopamine -> 116497173 [TRPV1]
Anandamide -> 116497173 [TRPV1]
Porphyrin -> TSPO2/TSPO
Palmitoylethanolamide -> 116497173 [TRPV1]
C5 -> 116501547 [C5AR1]/116501551 [C5AR1]
116489199 [OXT] -> OXTR
SST/116497537 [CORT] -> SSTR1 group (SSTR1, SSTR2, SSTR3, SSTR4, SSTR5)
HCRT -> HCRTR2
Prostaglandin F2alpha -> PTGFR
Thromboxane A2 -> TBXA2R
AGT -> MAS1
INSL5/116500368 [RLN3] -> RXFP1 group (RXFP1, RXFP2, RXFP3, 116494534 [RXFP2])
L-Glutamate/L-Aspartate/L-Cysteate -> GRM1 group (GRM1, GRM2, GRM3, GRM4, GRM5, GRM7, GRM8)
116498334 [GH] -> GHR
Cortisol -> NR3C1
Triiodothyronine/Thyroxine -> THRA/THRB
EDN1/EDN2/EDN3 -> EDNRA/EDNRB/116494450 [EDNRB]
GAL -> GALR1 group (GALR1, GALR2, GALR3, 116494045 [GALR1], 116495371 [GALR2])
SPX -> GALR1 group
TAC1 -> TACR1
TAC1 -> TACR2
Adenosine -> ADORA1 group (ADORA1, ADORA2A, ADORA2B, ADORA3, 116498660 [ADORA3])
ATP/UTP/ADP -> P2RY2 group (P2RY2, P2RY1, P2RY4, P2RY6, LPAR6, LPAR4, P2RY14, P2RY8, P2RY13, 116497518 [LPAR6], 116494553 [P2RY10], 116494566 [P2RY10], 116492469 [CXCR8], 116492644 [CXCR8], 116492645 [CXCR8])
Leukotriene C4/Leukotriene D4/Leukotriene E4 -> CYSLTR1/CYSLTR2
4-Aminobutanoate -> GABBR2/GPR156
PRL/116485803 [PRL] -> PRLR
Progesterone -> PGRMC2/PGRMC1
Progesterone -> PAQR9
Progesterone -> the complex of PGRMC2/PGRMC1 + TMEM97

Genes:
CHRM2 (116501786): muscarinic acetylcholine receptor M2 [K04130]
CHRM3 (116487856): muscarinic acetylcholine receptor M3 [K04131]
CHRM4 (116489871): muscarinic acetylcholine receptor M4 [K04132]
CHRM5 (116489998): muscarinic acetylcholine receptor M5 [K04133]
ADRA1A (116499435): alpha-1A adrenergic receptor [K04135]
ADRA1B (116494894): alpha-1B adrenergic receptor [K04136]
ADRA1D (116489062): alpha-1D adrenergic receptor [K04137]
ADRA2A (116491484): alpha-2A adrenergic receptor [K04138]
ADRA2B (116499310): alpha-2B adrenergic receptor [K04139]
ADRA2C (116488621): alpha-2C adrenergic receptor [K04140]
116494779: alpha-2Db adrenergic receptor-like [K04140]
ADRB1 (116491490): beta-1 adrenergic receptor [K04141]
ADRB2 (116494661): beta-2 adrenergic receptor [K04142]
ADRB3 (116499480): beta-3 adrenergic receptor [K04143]
DRD1 (116494891): D(1A) dopamine receptor [K04144]
DRD2 (116497907): D(2) dopamine receptor isoform X1 [K04145]
DRD3 (116496915): D(3) dopamine receptor isoform X1 [K04146]
DRD4 (116490135): D(4) dopamine receptor [K04147]
DRD5 (116489060): D(1B) dopamine receptor [K05840]
116499452: D(1) dopamine receptor-like [K05840]
116491320: D(1)-like dopamine receptor [K05840]
HRH1 (116493070): histamine H1 receptor [K04149]
116488935: octopamine receptor-like [K04150]
HRH2 (116494887): histamine H2 receptor [K04150]
116494205: histamine H3 receptor-like [K04151]
HRH3 (116495820): histamine H3 receptor [K04151]
116485644: histamine H3 receptor-like [K04151]
116486267: histamine H3 receptor-like [K04151]
HTR1E (116487360): 5-hydroxytryptamine receptor 1E [K04153]
HTR1B (116487693): 5-hydroxytryptamine receptor 1B [K04153]
HTR1D (116498125): 5-hydroxytryptamine receptor 1D [K04153]
HTR1F (116493556): 5-hydroxytryptamine receptor 1F [K04153]
HTR1A (116501105): 5-hydroxytryptamine receptor 1A [K04153]
HTR2B (116492390): 5-hydroxytryptamine receptor 2B [K04157]
HTR2C (116494554): 5-hydroxytryptamine receptor 2C isoform X1 [K04157]
HTR2A (116498940): 5-hydroxytryptamine receptor 2A [K04157]
HTR4 (116494798): LOW QUALITY PROTEIN: 5-hydroxytryptamine receptor 4 [K04160]
HTR5A (116486862): 5-hydroxytryptamine receptor 5A [K04161]
116490801: 5-hydroxytryptamine receptor 5A-like [K04161]
HTR6 (116497603): 5-hydroxytryptamine receptor 6 [K04162]
116489288: 5-hydroxytryptamine receptor 7-like [K04163]
HTR7 (116491079): 5-hydroxytryptamine receptor 7 [K04163]
TAAR5 (116487489): trace amine-associated receptor 5 [K05051]
TAAR2 (116487490): trace amine-associated receptor 2 [K05051]
TAAR1 (116488346): trace amine-associated receptor 1 [K05051]
AGT (116488199): angiotensinogen [K09821]
AGTR1 (116492551): type-1 angiotensin II receptor [K04166]
AGTR2 (116494242): type-2 angiotensin II receptor [K04167]
APLN (116494487): apelin [K05225]
APELA (116489113): apelin receptor early endogenous ligand [K25355]
APLNR (116489609): apelin receptor [K04174]
116496287: apelin receptor A-like [K04174]
NMB (116493478): neuromedin-B [K05223]
GRP (116501175): gastrin-releasing peptide [K05224]
NMBR (116488300): neuromedin-B receptor isoform X1 [K04168]
GRPR (116501887): gastrin-releasing peptide receptor [K04169]
BRS3 (116494248): bombesin receptor subtype-3 [K04170]
KNG1 (116492399): kininogen-1 [K03898]
BDKRB1 (116489478): B1 bradykinin receptor [K03915]
BDKRB2 (116489944): B2 bradykinin receptor [K03916]
C3 (116500102): complement C3 [K03990]
C3AR1 (116500424): C3a anaphylatoxin chemotactic receptor [K04009]
C5 (116496912): complement C5 [K03994]
116501547: C5a anaphylatoxin chemotactic receptor 1-like [K04010]
116501551: C5a anaphylatoxin chemotactic receptor 1-like isoform X1 [K04010]
CCKAR (116489177): cholecystokinin receptor type A [K04194]
CCKBR (116502245): gastrin/cholecystokinin type B receptor [K04195]
EDN1 (116485586): endothelin-1 [K16366]
EDN2 (116498149): endothelin-2 [K16367]
EDN3 (116495664): endothelin-3 [K05227]
EDNRA (116488460): endothelin-1 receptor [K04197]
EDNRB (116488339): LOW QUALITY PROTEIN: endothelin receptor type B [K04198]
116494450: endothelin receptor type B-like [K04198]
GAL (116490030): galanin peptides isoform X1 [K05244]
SPX (116488921): spexin [K25694]
116494045: galanin receptor type 1-like [K04230]
GALR1 (116486162): galanin receptor type 1 [K04230]
116495371: galanin receptor type 2-like [K04231]
GALR2 (116496674): galanin receptor type 2 [K04231]
GALR3 (116502252): galanin receptor type 3 [K04232]
GHRL (116493173): appetite-regulating hormone [K05254]
GHSR (116492671): growth hormone secretagogue receptor type 1 [K04284]
POMC (116487794): pro-opiomelanocortin [K05228]
MC2R (116486456): adrenocorticotropic hormone receptor [K04200]
MC3R (116495734): melanocortin receptor 3 [K04201]
MC4R (116486296): melanocortin receptor 4 [K04202]
MC5R (116486906): melanocortin receptor 5 [K04203]
MLN (116498891): promotilin [K05265]
MLNR (116500572): motilin receptor [K05266]
NMU (116489265): neuromedin-U [K05249]
NMS (116497041): neuromedin-S [K25690]
NMUR1 (116492292): neuromedin-U receptor 1 [K05052]
NMUR2 (116495005): neuromedin-U receptor 2 [K05053]
NPVF (116485363): pro-FMRFamide-related neuropeptide VF [K25692]
NPFFR1 (116491578): neuropeptide FF receptor 1 [K04240]
NPFFR2 (116489147): neuropeptide FF receptor 2 [K08375]
NPS (116491365): neuropeptide S [K25691]
NPSR1 (116486411): neuropeptide S receptor [K08376]
NPY (116486282): pro-neuropeptide Y [K05232]
NPY1R (116488439): neuropeptide Y receptor type 1 [K04204]
NPY2R (116488891): neuropeptide Y receptor type 2 [K04205]
116494672: neuropeptide Y receptor type 2-like [K04205]
NPY4R2 (116491600): neuropeptide Y receptor type 4-2 [K04206]
NPY5R (116488965): neuropeptide Y receptor type 5 [K04207]
116495006: neuropeptide Y receptor type 6-like [K04208]
GPR83 (116502096): probable G-protein coupled receptor 83 isoform X1 [K04210]
116494400: probable G-protein coupled receptor 83 [K04210]
116494551: probable G-protein coupled receptor 83 [K04210]
NPW (116495319): neuropeptide W [K23141]
NPB (116496711): neuropeptide B [K05267]
NPBWR1 (116486672): neuropeptides B/W receptor type 1 [K05268]
NPBWR2 (116495678): neuropeptides B/W receptor type 2 [K08377]
NTS (116494613): neurotensin/neuromedin N [K05235]
NTSR1 (116495823): neurotensin receptor type 1 [K04211]
PENK (116486109): proenkephalin-A [K18832]
PDYN (116495759): proenkephalin-B [K15840]
PNOC (116487080): prepronociceptin [K25696]
OPRD1 (116497977): delta-type opioid receptor [K04213]
OPRK1 (116485315): kappa-type opioid receptor [K04214]
OPRM1 (116487656): mu-type opioid receptor [K04215]
OPRL1 (116495750): nociceptin receptor [K04216]
QRFPR (116488862): pyroglutamylated RF-amide peptide receptor isoform X1 [K08378]
HCRT (116498617): orexin [K05246]
HCRTR2 (116488037): orexin receptor type 2 [K04239]
116489199: neurophysin 1 [K05243]
OXTR (116493068): oxytocin receptor [K04229]
SST (116492634): somatostatin [K05237]
116497537: somatostatin-2-like [K05238]
SSTR1 (116490375): somatostatin receptor type 1 [K04217]
SSTR2 (116496566): somatostatin receptor type 2 [K04218]
SSTR3 (116499120): somatostatin receptor type 3 [K04219]
SSTR4 (116487735): somatostatin receptor type 4 [K04220]
SSTR5 (116495375): somatostatin receptor type 5 [K04221]
TAC1 (116486436): protachykinin-1 [K05239]
TACR1 (116499412): substance-P receptor [K04222]
TACR2 (116491381): substance-K receptor isoform X1 [K04223]
TACR3 (116489008): neuromedin-K receptor [K04224]
UTS2 (116497494): urotensin-2 [K05248]
UTS2B (116492287): urotensin-2B [K24267]
116502113: urotensin-2 receptor-like [K04241]
116496542: urotensin-2 receptor-like [K04241]
116496623: urotensin-2 receptor-like [K04241]
116489198: vasotocin-neurophysin VT [K05242]
AVPR1A (116501945): vasopressin V1a receptor [K04226]
AVPR1B (116498874): vasopressin V1b receptor [K04227]
116500603: arg8-vasotocin receptor-like [K04228]
F2 (116490058): prothrombin [K01313; EC 3.4.21.5]
116499218: mast cell protease 1A-like [K01319; EC 3.4.21.20]
116501179: granzyme A-like [K01352; EC 3.4.21.78]
116501210: granzyme A-like [K01352; EC 3.4.21.78]
116487806: plasminogen-like [K01315; EC 3.4.21.7]
116487871: plasminogen-like [K01315; EC 3.4.21.7]
116498167: trypsin II-P29 [K01312; EC 3.4.21.4]
116498177: trypsin II-P29 [K01312; EC 3.4.21.4]
116498187: trypsin II-P29 [K01312; EC 3.4.21.4]
116498197: trypsin II-P29-like [K01312; EC 3.4.21.4]
116498208: trypsin I-P1 isoform X1 [K01312; EC 3.4.21.4]
F2R (116500734): proteinase-activated receptor 1 [K03914]
F2RL1 (116500374): proteinase-activated receptor 2 [K04234]
F2RL2 (116500414): proteinase-activated receptor 3 isoform X1 [K04235]
F2RL3 (116499214): proteinase-activated receptor 4 [K04236]
PRLH (116490603): prolactin-releasing peptide [K05269]
116486340: prolactin-releasing peptide-like [K05269]
116489492: prolactin-releasing peptide receptor-like [K04314]
116499291: prolactin-releasing peptide receptor-like [K04314]
PRLHR (116491359): prolactin-releasing peptide receptor [K04314]
PMCH (116501797): pro-MCH [K05229]
116495085: LOW QUALITY PROTEIN: melanin-concentrating hormone receptor 1-like [K04320]
116496709: melanin-concentrating hormone receptor 1-like [K04320]
MCHR2 (116487465): LOW QUALITY PROTEIN: melanin-concentrating hormone receptor 2 [K05054]
FSHB (116490081): follitropin subunit beta [K05250]
CGA (116488181): glycoprotein hormones alpha chain [K08522]
116488050: LOW QUALITY PROTEIN: follicle-stimulating hormone receptor-like [K04247]
116488011: lutropin-choriogonadotropic hormone receptor [K04248]
TSHB (116498883): thyrotropin subunit beta [K05251]
GPHB5 (116490370): glycoprotein hormone beta-5 [K25484]
TSHR (116489990): thyrotropin receptor isoform X1 [K04249]
PTGDR (116490247): prostaglandin D2 receptor [K04332]
PTGER2 (116489973): prostaglandin E2 receptor EP2 subtype [K04259]
PTGER3 (116492236): prostaglandin E2 receptor EP3 subtype [K04260]
PTGER4 (116500763): prostaglandin E2 receptor EP4 subtype [K04261]
PTGFR (116492043): prostaglandin F2-alpha receptor isoform X1 [K04262]
TBXA2R (116499171): thromboxane A2 receptor [K04264]
ADORA1 (116498752): adenosine receptor A1 isoform X1 [K04265]
ADORA2A (116496292): adenosine receptor A2a [K04266]
ADORA2B (116497275): adenosine receptor A2b [K04267]
116498660: adenosine receptor A3-like [K04268]
ADORA3 (116498773): adenosine receptor A3 [K04268]
P2RY2 (116502133): P2Y purinoceptor 2 [K04269]
P2RY1 (116492410): P2Y purinoceptor 1 [K04270]
P2RY4 (116494454): P2Y purinoceptor 4 [K04271]
P2RY6 (116497534): P2Y purinoceptor 6 [K04272]
116497518: lysophosphatidic acid receptor 6-like [K04273]
LPAR6 (116496415): lysophosphatidic acid receptor 6 [K04273]
116494553: putative P2Y purinoceptor 10 [K04274]
116494566: putative P2Y purinoceptor 10 [K04274]
P2RY14 (116492361): P2Y purinoceptor 14 [K04299]
P2RY8 (116497999): P2Y purinoceptor 8 [K08386]
P2RY13 (116492360): P2Y purinoceptor 13 [K08388]
116492469: G-protein coupled receptor 35-like [K04276]
116492644: G-protein coupled receptor 35-like isoform X1 [K04276]
116492645: G-protein coupled receptor 35-like [K04276]
CNR1 (116487310): cannabinoid receptor 1 [K04277]
CNR2 (116498233): cannabinoid receptor 2 [K04278]
PTAFR (116498107): platelet-activating factor receptor [K04279]
GNRH1 (116499441): progonadoliberin-1 [K05252]
116493544: gonadotropin-releasing hormone II receptor-like [K04280]
116493733: gonadotropin-releasing hormone II receptor-like [K04280]
116499802: gonadotropin-releasing hormone II receptor-like [K04280]
TRH (116492967): thyrotropin releasing hormone [K05253]
116495787: thyrotropin-releasing hormone receptor-like [K04282]
TRHR (116486235): LOW QUALITY PROTEIN: thyrotropin-releasing hormone receptor [K04282]
MTNR1A (116489283): melatonin receptor type 1A [K04285]
GPR50 (116494501): melatonin-related receptor [K04285]
MTNR1B (116502149): melatonin receptor type 1B [K04286]
116497433: lysophosphatidic acid receptor 1-B-like [K04289]
LPAR1 (116500601): lysophosphatidic acid receptor 1 [K04289]
LPAR2 (116500097): lysophosphatidic acid receptor 2 [K04291]
LPAR3 (116492153): lysophosphatidic acid receptor 3 [K04294]
LPAR4 (116494621): lysophosphatidic acid receptor 4 [K04275]
S1PR1 (116491864): sphingosine 1-phosphate receptor 1 [K04288]
S1PR2 (116500067): sphingosine 1-phosphate receptor 2 [K04292]
S1PR3 (116500551): sphingosine 1-phosphate receptor 3 [K04290]
S1PR4 (116499217): sphingosine 1-phosphate receptor 4 [K04293]
116494053: leukotriene B4 receptor 1-like [K04296]
116500281: uncharacterized protein LOC116500281 [K04296]
MAS1 (116488325): proto-oncogene Mas [K04303]
116500368: relaxin-3-like [K22000]
INSL5 (116491718): insulin-like peptide INSL5 [K22001]
RXFP1 (116488864): relaxin receptor 1 [K04306]
116494534: relaxin receptor 1-like [K04307]
RXFP2 (116501473): relaxin receptor 2 [K04307]
RXFP3 (116500507): relaxin-3 receptor 1 [K08397]
CYSLTR1 (116494578): cysteinyl leukotriene receptor 1 [K04322]
CYSLTR2 (116496174): cysteinyl leukotriene receptor 2 [K04323]
CALCB (116490331): calcitonin gene-related peptide 2 isoform X1 [K12332]
ADM (116490010): ADM isoform X1 [K12333]
ADM2 (116494833): protein ADM2 [K25343]
IAPP (116495987): islet amyloid polypeptide [K08039]
CALCR (116486786): calcitonin receptor [K04576]
CALCRL (116490467): calcitonin gene-related peptide type 1 receptor isoform X1 [K04577]
CRH (116486354): corticoliberin [K05256]
116493112: urocortin-3-like [K05257]
UCN3 (116485526): urocortin-3 [K05257]
CRHR1 (116498513): corticotropin-releasing factor receptor 1 [K04578]
CRHR2 (116486894): corticotropin-releasing factor receptor 2 [K04579]
GIP (116498250): gastric inhibitory polypeptide [K05258]
GIPR (116501548): gastric inhibitory polypeptide receptor [K04580]
GCG (116490865): glucagon [K05259]
116495354: glucagon receptor-like [K04583]
GCGR (116496554): glucagon receptor [K04583]
GLP1R (116487880): glucagon-like peptide 1 receptor isoform X1 [K04581]
GLP2R (116496610): glucagon-like peptide 2 receptor [K04582]
GHRHR (116486383): growth hormone-releasing hormone receptor isoform X1 [K04584]
PTH (116489457): parathyroid hormone [K05261]
PTH1R (116486811): parathyroid hormone/parathyroid hormone-related peptide receptor [K04585]
116498287: parathyroid hormone/parathyroid hormone-related peptide receptor-like [K04585]
ADCYAP1 (116486355): pituitary adenylate cyclase-activating polypeptide isoform X1 [K05262]
ADCYAP1R1 (116486539): pituitary adenylate cyclase-activating polypeptide type I receptor isoform X1 [K04587]
SCTR (116490828): secretin receptor [K04588]
VIP (116488288): VIP peptides [K05264]
VIPR1 (116486819): vasoactive intestinal polypeptide receptor 1 [K04589]
116498555: vasoactive intestinal polypeptide receptor 1-like [K04589]
116486307: vasoactive intestinal polypeptide receptor 1-like [K04589]
VIPR2 (116486215): vasoactive intestinal polypeptide receptor 2 [K04590]
GRM1 (116487901): metabotropic glutamate receptor 1 isoform X1 [K04603]
GRM2 (116493160): metabotropic glutamate receptor 2 [K04605]
GRM3 (116488984): metabotropic glutamate receptor 3 [K04606]
GRM4 (116498828): metabotropic glutamate receptor 4 [K04607]
GRM5 (116502289): metabotropic glutamate receptor 5 isoform X1 [K04604]
GRM7 (116493170): metabotropic glutamate receptor 7 isoform X1 [K04609]
GRM8 (116492187): metabotropic glutamate receptor 8 isoform X1 [K04610]
GABBR2 (116485441): gamma-aminobutyric acid type B receptor subunit 2 isoform X1 [K04615]
GPR156 (116501984): probable G-protein coupled receptor 156 [K04617]
PAQR9 (116492306): membrane progestin receptor epsilon [K26170]
GRIN1 (116496978): glutamate receptor ionotropic, NMDA 1 isoform X1 [K05208]
GRIN2A (116495115): glutamate receptor ionotropic, NMDA 2A isoform X1 [K05209]
GRIN2B (116501942): glutamate receptor ionotropic, NMDA 2B [K05210]
GRIN2C (116496560): glutamate receptor ionotropic, NMDA 2C [K05211]
GRIN3A (116500712): LOW QUALITY PROTEIN: glutamate receptor ionotropic, NMDA 3A [K05213]
GRIN3B (116499118): glutamate receptor ionotropic, NMDA 3B [K05214]
GABRA5 (116502028): gamma-aminobutyric acid receptor subunit alpha-5 [K05175]
GABRA4 (116488731): gamma-aminobutyric acid receptor subunit alpha-4 [K05175]
GABRA2 (116489056): LOW QUALITY PROTEIN: gamma-aminobutyric acid receptor subunit alpha-2 [K05175]
GABRA3 (116494503): gamma-aminobutyric acid receptor subunit alpha-3 [K05175]
GABRA6 (116494834): gamma-aminobutyric acid receptor subunit alpha-6 [K05175]
GABRA1 (116495049): gamma-aminobutyric acid receptor subunit alpha-1 isoform X1 [K05175]
GABRB3 (116488127): gamma-aminobutyric acid receptor subunit beta-3 isoform X1 [K05181]
GABRB1 (116488815): gamma-aminobutyric acid receptor subunit beta-1 isoform X1 [K05181]
GABRB2 (116495061): gamma-aminobutyric acid receptor subunit beta-2 [K05181]
GABRD (116497675): gamma-aminobutyric acid receptor subunit delta [K05184]
116494580: gamma-aminobutyric acid receptor subunit gamma-4 [K05185]
GABRG3 (116497770): gamma-aminobutyric acid receptor subunit gamma-3 isoform X1 [K05186]
GABRG1 (116488708): LOW QUALITY PROTEIN: gamma-aminobutyric acid receptor subunit gamma-1 [K05186]
GABRG2 (116494749): gamma-aminobutyric acid receptor subunit gamma-2 isoform X1 [K05186]
GABRP (116494949): gamma-aminobutyric acid receptor subunit pi [K05189]
116491416: gamma-aminobutyric acid receptor subunit pi-like [K05189]
GABRR3 (116501815): gamma-aminobutyric acid receptor subunit rho-3 [K05190]
116487726: gamma-aminobutyric acid receptor subunit rho-1 isoform X1 [K05190]
GABRR2 (116487818): gamma-aminobutyric acid receptor subunit rho-2 [K05190]
116494383: gamma-aminobutyric acid receptor subunit beta-4 isoform X1 [K05192]
LYPD6 (116490761): ly6/PLAUR domain-containing protein 6 [K25367]
LYPD6B (116490811): ly6/PLAUR domain-containing protein 6B [K25368]
CHRNA1 (116490841): acetylcholine receptor subunit alpha [K04803]
CHRNA2 (116487528): neuronal acetylcholine receptor subunit alpha-2 [K04804]
CHRNA3 (116493380): neuronal acetylcholine receptor subunit alpha-3 [K04805]
CHRNA4 (116495707): neuronal acetylcholine receptor subunit alpha-4 [K04806]
CHRNA5 (116493381): neuronal acetylcholine receptor subunit alpha-5 [K04807]
CHRNA6 (116501024): neuronal acetylcholine receptor subunit alpha-6 [K04808]
CHRNA7 (116493407): CHRNA7-FAM7A fusion protein [K04809]
116500796: neuronal acetylcholine receptor subunit alpha-7-like [K04809]
CHRNA9 (116488985): neuronal acetylcholine receptor subunit alpha-9 [K04810]
CHRNA10 (116502161): neuronal acetylcholine receptor subunit alpha-10 [K04811]
CHRNB2 (116499617): neuronal acetylcholine receptor subunit beta-2 [K04813]
CHRNB3 (116500591): neuronal acetylcholine receptor subunit beta-3 [K04814]
CHRNB4 (116493639): neuronal acetylcholine receptor subunit beta-4 [K04815]
CHRND (116492511): acetylcholine receptor subunit delta [K04816]
CHRNG (116492512): acetylcholine receptor subunit gamma [K04818]
P2RX1 (116497400): P2X purinoceptor 1 [K05215]
P2RX2 (116496162): P2X purinoceptor 2 [K05216]
P2RX3 (116489770): P2X purinoceptor 3 [K05217]
P2RX4 (116496318): P2X purinoceptor 4 isoform X1 [K05218]
P2RX5 (116497181): P2X purinoceptor 5 isoform X1 [K05219]
P2RX7 (116496091): P2X purinoceptor 7 [K05220]
P2RX6 (116496007): P2X purinoceptor 6 isoform X1 [K05221]
GRIA1 (116494931): glutamate receptor 1 isoform X1 [K05197]
GRIA2 (116488486): glutamate receptor 2 isoform X1 [K05198]
GRIA3 (116494251): glutamate receptor 3 isoform X1 [K05199]
GRIA4 (116502117): glutamate receptor 4 isoform X6 [K05200]
GRIK1 (116502239): glutamate receptor ionotropic, kainate 1 isoform X1 [K05201]
GRIK2 (116487374): glutamate receptor ionotropic, kainate 2 isoform X1 [K05202]
GRIK3 (116498086): glutamate receptor ionotropic, kainate 3 isoform X1 [K05203]
GRIK4 (116497867): glutamate receptor ionotropic, kainate 4 isoform X1 [K05204]
GRID1 (116491249): glutamate receptor ionotropic, delta-1 isoform X1 [K05206]
GRID2 (116489273): glutamate receptor ionotropic, delta-2 [K05207]
GLRA1 (116494813): glycine receptor subunit alpha-1 isoform X1 [K05193]
GLRA2 (116502123): glycine receptor subunit alpha-2 isoform X1 [K05194]
GLRA3 (116488794): glycine receptor subunit alpha-3 isoform X1 [K05195]
GLRB (116488640): glycine receptor subunit beta isoform X1 [K05196]
116497173: transient receptor potential cation channel subfamily V member 1-like [K05222]
TSPO2 (116498855): translocator protein 2 [K05770]
TSPO (116485852): translocator protein [K05770]
NR3C1 (116494877): glucocorticoid receptor [K05771]
116498334: somatotropin [K05438]
GHR (116500482): growth hormone receptor [K05080]
THRA (116498575): thyroid hormone receptor alpha [K05547]
THRB (116486067): thyroid hormone receptor beta isoform X1 [K08362]
LEPR (116492192): leptin receptor isoform X1 [K05062]
116485803: prolactin-like [K05439]
PRL (116486120): prolactin [K05439]
PRLR (116500594): prolactin receptor [K05081]
PGRMC2 (116489057): membrane-associated progesterone receptor component 2 [K17278]
PGRMC1 (116494634): membrane-associated progesterone receptor component 1 [K17278]
TMEM97 (116497374): sigma intracellular receptor 2 [K26171]

Compounds on the reference map, across all species:
ATP; ADP; UDP; L-Glutamate; Glycine; L-Aspartate; UTP; beta-Alanine; Adenosine; Taurine; 4-Aminobutanoate; Histamine; Tryptamine; Progesterone; Tyramine; L-Cysteate; L-Noradrenaline; Prostaglandin E2; Prostaglandin F2alpha; 1-Acyl-sn-glycerol 3-phosphate; Prostaglandin D2; Cortisol; Serotonin; L-Adrenaline; Sphinganine 1-phosphate; Prostaglandin I2; Morphine; Melatonin; Thyroxine; Acetylcholine; Leukotriene B4; Leukotriene C4; Thromboxane A2; Triiodothyronine; Dopamine; Octopamine; 2-Acetyl-1-alkyl-sn-glycero-3-phosphocholine; Porphyrin; Leukotriene D4; Leukotriene E4; Sphingosine 1-phosphate; Lipoxin A4; Calcitonin; Anandamide; N-Acetylaspartylglutamate; N-Arachidonyldopamine; N-Oleoyldopamine; 2-Arachidonoylglycerol; Endomorphin-1; Endomorphin-2; Bombesin; L-Homocysteic acid; Palmitoylethanolamide
